Organism: Nocardiopsis composta. Proteins placed by automatic annotation (unreviewed entries).

Sub-pathway: (S)-tetrahydrodipicolinate from L-aspartate
Step 1 of 4: aspartate kinase (EC 2.7.2.4). Genes: HDA36_003638 (A0A7W8VF33)
  L-aspartate + ATP = 4-phospho-L-aspartate + ADP [RHEA:23776]
Step 2 of 4: aspartate-semialdehyde dehydrogenase (EC 1.2.1.11). Genes: asd (HDA36_003637, A0A7W8VEX6)
  L-aspartate 4-semialdehyde + phosphate + NADP(+) = 4-phospho-L-aspartate + NADPH + H(+) [RHEA:24284]
Step 3 of 4: 4-hydroxy-tetrahydrodipicolinate synthase (EC 4.3.3.7). Genes: dapA (HDA36_002293, A0A7W8QLI8)
  L-aspartate 4-semialdehyde + pyruvate = (2S,4S)-4-hydroxy-2,3,4,5-tetrahydrodipicolinate + H2O + H(+) [RHEA:34171]
Step 4 of 4: 4-hydroxy-tetrahydrodipicolinate reductase (EC 1.17.1.8). Genes: dapB (HDA36_002307, A0A7W8QKP8)
  (S)-2,3,4,5-tetrahydrodipicolinate + NADP(+) + H2O = (2S,4S)-4-hydroxy-2,3,4,5-tetrahydrodipicolinate + NADPH + H(+) [RHEA:35331]
  (S)-2,3,4,5-tetrahydrodipicolinate + NAD(+) + H2O = (2S,4S)-4-hydroxy-2,3,4,5-tetrahydrodipicolinate + NADH + H(+) [RHEA:35323]

Sub-pathway: DL-2,6-diaminopimelate from LL-2,6-diaminopimelate
Step 1 of 1: diaminopimelate epimerase (EC 5.1.1.7). Genes: dapF (HDA36_002263, A0A7W8QLH0)
  (2S,6S)-2,6-diaminopimelate = meso-2,6-diaminopimelate [RHEA:15393]

Sub-pathway: L-lysine from DL-2,6-diaminopimelate
Step 1 of 1: diaminopimelate decarboxylase (EC 4.1.1.20). Genes: lysA (HDA36_002801, A0A7W8VDX9)
  meso-2,6-diaminopimelate + H(+) = L-lysine + CO2 [RHEA:15101]

Pathway: L-lysine biosynthesis via DAP pathway (amino-acid biosynthesis) in Nocardiopsis composta.
